Pathway: Naphthalene degradation - Gordonia hongkongensis
KEGG pathway ghn00626
Organism: Gordonia hongkongensis (Prokaryotes > Bacteria > Actinomycetota > Gordonia)
Genes are placed on KEGG's reference pathway by orthology. The organism may not use every step.
Class: Metabolism > Xenobiotics biodegradation and metabolism

[Reactions]
* 1-Hydroxymethylnaphthalene => 1-Naphthaldehyde. 1-Hydroxymethylnaphthalene + NAD+ <=> 1-Naphthaldehyde + NADH + H+ (R06917, EC 1.1.1.1). Catalysed by S-(hydroxymethyl)glutathione dehydrogenase / alcohol dehydrogenase: MVF96_15515; alcohol dehydrogenase, propanol-preferring: MVF96_12695.
* (2-Naphthyl)methanol => 2-Naphthaldehyde. (2-Naphthyl)methanol + NAD+ <=> 2-Naphthaldehyde + NADH + H+ (R06927, EC 1.1.1.1). Catalysed by S-(hydroxymethyl)glutathione dehydrogenase / alcohol dehydrogenase: MVF96_15515; alcohol dehydrogenase, propanol-preferring: MVF96_12695.
